A KEGG organism pathway
Organism: Chryseobacterium bernardetii (Prokaryotes > Bacteria > Bacteroidota > Chryseobacterium)
The steps and any description are KEGG's general ones. This genome's genes are matched to them by orthology.

[Genes]
EG339_07655: 5-formyltetrahydrofolate cyclo-ligase [K01934; EC 6.3.3.2]
EG339_09065: dihydrofolate reductase [K00287; EC 1.5.1.3]
EG339_00030: serine hydroxymethyltransferase [K00600; EC 2.1.2.1]
EG339_23330: thymidylate synthase [K00560; EC 2.1.1.45]
EG339_08220: 5-methyltetrahydrofolate--homocysteine methyltransferase [K00548; EC 2.1.1.13]
metH (EG339_08230): methionine synthase [K00548; EC 2.1.1.13]

The pathway described above: Folate transport and metabolism - Chryseobacterium bernardetii
KEGG pathway cben04981
Class: Organismal Systems > Digestive system
